Glycolysis in Nitrosospira briensis

Class: Carbohydrate degradation. Proteins placed by automatic annotation (unreviewed entries).

Sub-pathway: D-glyceraldehyde 3-phosphate and glycerone phosphate from D-glucose
Step 2 of 4: glucose-6-phosphate isomerase (EC 5.3.1.9). Genes: pgi (SAMN05216386_1416, A0A1I5AJ22)
  alpha-D-glucose 6-phosphate = beta-D-fructose 6-phosphate [RHEA:11816]
Step 3 of 4: diphosphate--fructose-6-phosphate 1-phosphotransferase (EC 2.7.1.90). Genes: pfp (SAMN05216386_1134, A0A1I4ZZA0)
  beta-D-fructose 6-phosphate + diphosphate = beta-D-fructose 1,6-bisphosphate + phosphate + H(+) [RHEA:13613]
Step 4 of 4: fructose-bisphosphate aldolase (EC 4.1.2.13). Genes: SAMN05216386_0879 (A0A1I4YTF6), SAMN05216386_1484 (A0A1I5AQ25)
  beta-D-fructose 1,6-bisphosphate = D-glyceraldehyde 3-phosphate + dihydroxyacetone phosphate [RHEA:14729]

Sub-pathway: D-glyceraldehyde 3-phosphate from glycerone phosphate
Step 1 of 1: triose-phosphate isomerase (EC 5.3.1.1). Genes: tpiA (SAMN05216386_0263, A0A1I4XSU5)
  D-glyceraldehyde 3-phosphate = dihydroxyacetone phosphate [RHEA:18585]

Sub-pathway: pyruvate from D-glyceraldehyde 3-phosphate
Step 2 of 5: phosphoglycerate kinase (EC 2.7.2.3). Genes: pgk (SAMN05216386_1482, A0A1I5APN6)
  (2R)-3-phosphoglycerate + ATP = (2R)-3-phospho-glyceroyl phosphate + ADP [RHEA:14801]
Step 3 of 5: phosphoglycerate mutase (2,3-diphosphoglycerate-dependent) (EC 5.4.2.11); phosphoglycerate mutase (2,3-diphosphoglycerate-independent) (EC 5.4.2.12). Genes: gpmA (SAMN05216386_0295, A0A1I4XT18), gpmA (SAMN05216386_0769, A0A1I4YLU8)
  (2R)-2-phosphoglycerate = (2R)-3-phosphoglycerate [RHEA:15901]
Step 4 of 5: phosphopyruvate hydratase (EC 4.2.1.11). Genes: eno (SAMN05216386_0414, A0A1I4XZI0)
  (2R)-2-phosphoglycerate = phosphoenolpyruvate + H2O [RHEA:10164]
Step 5 of 5: pyruvate kinase (EC 2.7.1.40). Genes: SAMN05216386_0762 (A0A1I4YLD8), SAMN05216386_1483 (A0A1I5APH8)
  pyruvate + ATP = phosphoenolpyruvate + ADP + H(+) [RHEA:18157]
